A KEGG organism pathway
Organism: Neopusillimonas aestuarii (Prokaryotes > Bacteria > Betaproteobacteria > Neopusillimonas)
Derived from the reference map by orthology, which does not show that the pathway is active here.
Only part of this genome's gene assignments is listed here.

[Reaction sequence 1]
Step 1: Phosphoenolpyruvate + CO2 => Oxaloacetate. Orthophosphate + Oxaloacetate <=> H2O + Phosphoenolpyruvate + CO2 (R00345, EC 4.1.1.31). Catalysed by phosphoenolpyruvate carboxylase: ppc (G9Q38_14970).
Step 2: Oxaloacetate => (S)-Malate. (S)-Malate + NAD+ <=> Oxaloacetate + NADH + H+ (R00342, EC 1.1.1.37). Catalysed by malate dehydrogenase: G9Q38_13005.

[Reaction sequence 2 (genes listed for only part of it)]
Step 1: CO2 + D-Ribulose 1,5-bisphosphate => 3-Phospho-D-glycerate. Reaction R00024.
Step 2: 3-Phospho-D-glycerate => 3-Phospho-D-glyceroyl phosphate. ATP + 3-Phospho-D-glycerate <=> ADP + 3-Phospho-D-glyceroyl phosphate (R01512, EC 2.7.2.3). Catalysed by phosphoglycerate kinase: G9Q38_06685.
Step 3: 3-Phospho-D-glyceroyl phosphate => D-Glyceraldehyde 3-phosphate. D-Glyceraldehyde 3-phosphate + Orthophosphate + NAD+ <=> 3-Phospho-D-glyceroyl phosphate + NADH + H+ (R01061, EC 1.2.1.12). Catalysed by glyceraldehyde 3-phosphate dehydrogenase (phosphorylating): gap (G9Q38_06680).
Step 4: D-Glyceraldehyde 3-phosphate <=> Glycerone phosphate (R01015, EC 5.3.1.1). Catalysed by triosephosphate isomerase (TIM): G9Q38_07735.
Step 5: D-Glyceraldehyde 3-phosphate + Glycerone phosphate => D-Fructose 1,6-bisphosphate. D-Fructose 1,6-bisphosphate <=> Glycerone phosphate + D-Glyceraldehyde 3-phosphate (R01068, EC 4.1.2.13). Catalysed by fructose-bisphosphate aldolase, class II: G9Q38_06695.
Step 6: D-Fructose 1,6-bisphosphate => D-Fructose 6-phosphate. D-Fructose 1,6-bisphosphate + H2O <=> D-Fructose 6-phosphate + Orthophosphate (R00762, EC 3.1.3.11). Catalysed by fructose-1,6-bisphosphatase I: G9Q38_12490.
Step 7: D-Fructose 6-phosphate + D-Glyceraldehyde 3-phosphate <=> D-Erythrose 4-phosphate + D-Xylulose 5-phosphate (R01067, EC 2.2.1.1). Catalysed by transketolase: tkt (G9Q38_06675).
Step 8: D-Erythrose 4-phosphate + Glycerone phosphate => Sedoheptulose 1,7-bisphosphate. Sedoheptulose 1,7-bisphosphate <=> Glycerone phosphate + D-Erythrose 4-phosphate (R01829, EC 4.1.2.13). Catalysed by fructose-bisphosphate aldolase, class II: G9Q38_06695.
Step 9: From the product of step 7: D-Erythrose 4-phosphate + D-Fructose 6-phosphate => Sedoheptulose 7-phosphate + D-Glyceraldehyde 3-phosphate. Sedoheptulose 7-phosphate + D-Glyceraldehyde 3-phosphate <=> D-Erythrose 4-phosphate + D-Fructose 6-phosphate (R08575, EC 2.2.1.2). Catalysed by transaldolase: tal (G9Q38_13665).
Step 10: From the product of step 8: Sedoheptulose 1,7-bisphosphate => Sedoheptulose 7-phosphate. Reaction R01845.
Step 11: Sedoheptulose 7-phosphate + D-Glyceraldehyde 3-phosphate <=> D-Ribose 5-phosphate + D-Xylulose 5-phosphate (R01641, EC 2.2.1.1). Catalysed by transketolase: tkt.
Step 12: D-Ribose 5-phosphate <=> D-Ribulose 5-phosphate (R01056, EC 5.3.1.6). Catalysed by ribose 5-phosphate isomerase A: rpiA (G9Q38_12655).
Step 13: From the product of step 11: D-Xylulose 5-phosphate => D-Ribulose 5-phosphate. D-Ribulose 5-phosphate <=> D-Xylulose 5-phosphate (R01529, EC 5.1.3.1). Catalysed by ribulose-phosphate 3-epimerase: rpe (G9Q38_05200).
Step 14: D-Ribulose 5-phosphate => D-Ribulose 1,5-bisphosphate. Reaction R01523.

[Further reactions]
* (S)-Malate <=> Pyruvate + CO2. (S)-Malate + NADP+ <=> Pyruvate + CO2 + NADPH + H+ (R00216, EC 1.1.1.40). Catalysed by malate dehydrogenase (oxaloacetate-decarboxylating)(NADP+): G9Q38_00255, G9Q38_06660, G9Q38_12965.

The pathway described above: Carbon fixation in photosynthetic organisms - Neopusillimonas aestuarii
KEGG pathway pud00710
Class: Metabolism > Energy metabolism

[Modules complete in this genome]
* CAM (Crassulacean acid metabolism), dark (M00168)
